One subsystem of EMBL GEMs Mycoplasma suis str Illinois, a genome-scale metabolic model of Mycoplasma suis str Illinois: 11 reactions and 10 genes.
The model file names no subsystems; reactions are grouped by the subsystem or pathway that their identifiers have in BiGG, VMH, KEGG or MetaCyc, so a group may be only a fragment of its pathway.

1. Enolase, EC 4.2.1.11
   D-Glycerate 2-phosphate ⇌ H2O + Phosphoenolpyruvate  (cytosol)
   Genes: WP_013610076.1

2. Pyruvate kinase, EC 2.7.1.40
   ADP + H+ + Phosphoenolpyruvate → ATP + Pyruvate  (cytosol)
   Genes: WP_043885227.1

3. L-lactate dehydrogenase, EC 1.1.1.27
   L-Lactate + NAD+ ⇌ H+ + NADH + Pyruvate  (cytosol)
   Genes: WP_013608948.1

4. Glucose 6 phosphate isomerase, EC 5.3.1.9
   Beta D glucose 6 phosphate ⇌ D-Fructose 6-phosphate  (cytosol)

5. Phosphofructokinase, EC 2.7.1.11
   ATP + D-Fructose 6-phosphate → ADP + D-Fructose 1,6-bisphosphate + H+  (cytosol)
   Genes: WP_013610075.1

6. Fructose-bisphosphate aldolase, EC 4.1.2.13
   D-Fructose 1,6-bisphosphate ⇌ Dihydroxyacetone phosphate + Glyceraldehyde 3-phosphate  (cytosol)
   Genes: WP_013609883.1

7. Triose-phosphate isomerase, EC 5.3.1.1
   Dihydroxyacetone phosphate ⇌ Glyceraldehyde 3-phosphate  (cytosol)
   Genes: WP_013608763.1 or WP_013610170.1

8. Glyceraldehyde-3-phosphate dehydrogenase, EC 1.2.1.59
   Glyceraldehyde 3-phosphate + NAD+ + Phosphate ⇌ 3-Phospho-D-glyceroyl phosphate + H+ + NADH  (cytosol)
   Genes: WP_013610171.1

9. Phosphoglycerate kinase, EC 2.7.2.3
   3-Phospho-D-glycerate + ATP ⇌ 3-Phospho-D-glyceroyl phosphate + ADP  (cytosol)
   Genes: WP_013610170.1

10. Glucose-6-phosphate isomerase, EC 5.3.1.9
   D-Glucose 6-phosphate ⇌ D-Fructose 6-phosphate  (cytosol)
   Genes: WP_013609547.1

11. Phosphoglycerate mutase, EC 5.4.2.12
   D-Glycerate 2-phosphate ⇌ 3-Phospho-D-glycerate  (cytosol)
   Genes: WP_043885134.1

Subsystem: Glycolysis / Gluconeogenesis